Organism: Mus musculus (translated from human by orthology)
Evidence: text mining, prediction, high-throughput screens or automatic expansion of pathway diagrams; not curated as such by hand

Text-mined or predicted regulation:
Phosphorylation at Ser324 by Ins1 [REACH, Sparser; PMID 20526383, 25214523, 26465605, 27695421, 31684154]; Ins2 [REACH, Sparser; PMID 20526383, 25214523, 26465605, 27695421, 31684154]
Phosphorylation at Ser348 by Ins1 [REACH, RLIMS-P, Sparser; PMID 19648646, 22851577]; Ins2 [REACH, RLIMS-P, Sparser; PMID 19648646, 22851577]
Phosphorylation at Ser577 by Ins1 [REACH; PMID 20526383]; Ins2 [REACH; PMID 20526383]
Phosphorylation at Ser595 by Ins1 [REACH, Sparser; PMID 20526383, 23801578, 25501433, 27695421, 28529499, 29484855, 30429793, 31684154]; Ins2 [REACH, Sparser; PMID 20526383, 23801578, 25501433, 27695421, 28529499, 29484855, 30429793, 31684154]; Prkcb [KEA; PMID 17570479]; Rps6ka3 [KEA; PMID 17570479]
Phosphorylation at Ser604 by Ins1 [REACH; PMID 32444657]; Ins2 [REACH; PMID 32444657]
Phosphorylation at Thr649 by Ins1 [REACH, Sparser; PMID 19648646, 20526383, 21195350, 23801578, 25501433, 25999533, 26420907, 26465605, 27304505, 27473212, 27797909, 27966646, 28425109, 28487439, 29204135, 29484855, 30179516, 30406963, 31680948, 31684154, 31987858]; Ins2 [REACH, Sparser; PMID 19648646, 20526383, 21195350, 23801578, 25501433, 25999533, 26420907, 26465605, 27304505, 27473212, 27797909, 27966646, 28425109, 28487439, 29204135, 29484855, 30179516, 30406963, 31680948, 31684154, 31987858]; [this gene product] [REACH; PMID 24101676]; Ghrl [REACH; PMID 21029370]
Phosphorylation at Ser673 by Ins1 [REACH, Sparser; PMID 23801578]; Ins2 [REACH, Sparser; PMID 23801578]; Igf1 [RLIMS-P; PMID 17617058]
Phosphorylation at Ser711 by Ins1 [REACH, Sparser; PMID 23752133, 27797909, 28487439, 29662023]; Ins2 [REACH, Sparser; PMID 23752133, 27797909, 28487439, 29662023]
Phosphorylation at Ser758 by Ins1 [REACH, Sparser; PMID 30429793, 31684154]; Ins2 [REACH, Sparser; PMID 30429793, 31684154]
Phosphorylation at Thr759 by Akt1 [NCI-PID; PMID 11994271, 12637568, 15616009]; Ins1 [REACH; PMID 20526383]; Ins2 [REACH; PMID 20526383]

Target: Tbc1d4
Identifier: Q8BYJ6
Protein name: TBC1 domain family member 4